Carbohydrate-active enzymes of one genome, by CAZy family (locus or protein name [GenBank protein]).
Glycoside Hydrolases (GH) in 54 proteins; GlycosylTransferases (GT) in 36 proteins; Carbohydrate Esterases (CE) in 4 proteins; Carbohydrate-Binding Modules (CBM) in 8 proteins

GH2
  CGC57_07810 [ATA70812.1]
  CGC57_05590 [ATA70409.1]
  CGC57_02350 [ATA69812.1]
  CGC57_05580 [ATA70407.1]
GH2+CBM32
  CGC57_08390 [ATA70920.1]
GH3
  CGC57_10180 [ATA71242.1]
  CGC57_08460 [ATA70934.1]
  CGC57_04030 [ATA70126.1]
GH5
  CGC57_05585 [ATA70408.1]
GH6
  CGC57_12200 [ATA71611.1]
GH13
  CGC57_03815 [ATA70086.1]
  CGC57_12695 [ATA71706.1]
  CGC57_07790 [ATA70808.1]
GH16
  CGC57_05575 [ATA70406.1]
  CGC57_08925 [ATA71015.1]
GH18
  CGC57_04570 [ATA70228.1]
  CGC57_07955 [ATA71792.1]
  CGC57_03575 [ATA70039.1]
GH20
  CGC57_11100 [ATA71416.1]
  CGC57_11815 [ATA71548.1]
  CGC57_01865 [ATA69722.1]
  CGC57_04480 [ATA70211.1]
  CGC57_05345 [ATA70366.1]
GH23
  CGC57_11720 [ATA71531.1]
GH23+CBM50
  CGC57_10260 [ATA71255.1]
GH25
  CGC57_12655 [ATA71701.1]
GH29
  CGC57_01305 [ATA69619.1]
GH30
  CGC57_04040 [ATA71757.1]
GH31
  CGC57_03935 [ATA70108.1]
GH32
  CGC57_10790 [ATA71358.1]
GH33
  CGC57_12040 [ATA71584.1]
GH57
  CGC57_07760 [ATA70803.1]
GH65
  CGC57_08130 (fragment) [ATA70871.1]
  CGC57_04715 [ATA70256.1]
GH66
  CGC57_07010 [ATA70666.1]
GH73
  CGC57_08250 [ATA70893.1]
GH73+CBM50
  CGC57_09570 [ATA71138.1]
GH92
  CGC57_10210 [ATA71247.1]
  CGC57_08305 [ATA70904.1]
  CGC57_10850 [ATA71370.1]
  CGC57_07680 [ATA70788.1]
GH95
  CGC57_01815 [ATA71740.1]
GH97
  CGC57_04710 [ATA70255.1]
  CGC57_07000 [ATA70664.1]
  CGC57_08370 [ATA70916.1]
GH109
  CGC57_10700 [ATA71341.1]
GH110
  CGC57_11095 [ATA71415.1]
GH130
  CGC57_06400 [ATA71779.1]
GH133
  CGC57_07775 [ATA70806.1]
GH144
  CGC57_08430 [ATA70928.1]
GH164
  CGC57_05600 [ATA70411.1]
GH171
  CGC57_02265 [ATA71746.1]
GT2
  CGC57_01740 [ATA69700.1]
  CGC57_05755 [ATA70440.1]
  CGC57_05745 [ATA70439.1]
  CGC57_10645 [ATA71331.1]
  CGC57_02570 [ATA69856.1]
  CGC57_05685 [ATA70427.1]
  CGC57_00515 [ATA69472.1]
  CGC57_10130 [ATA71232.1]
  CGC57_04440 [ATA70203.1]
  CGC57_05090 [ATA70322.1]
  CGC57_05765 [ATA70442.1]
  CGC57_00835 [ATA69528.1]
GT3+GT35
  CGC57_04165 [ATA70152.1]
GT4
  CGC57_07765 [ATA70804.1]
  CGC57_01620 (BshA) [ATA69680.1]
  CGC57_05720 [ATA70434.1]
  CGC57_05610 [ATA70413.1]
  CGC57_07595 [ATA70771.1]
  CGC57_05760 [ATA70441.1]
GT5
  CGC57_11340 (fragment) [ATA71462.1]
GT6+GT11
  CGC57_05750 [ATA71773.1]
GT9
  CGC57_02320 [ATA69806.1]
GT11
  CGC57_05740 [ATA70438.1]
GT19
  CGC57_12620 [ATA71694.1]
GT28
  CGC57_00545 (MurG) [ATA69477.1]
GT30
  CGC57_06650 [ATA70597.1]
GT51
  CGC57_10255 [ATA71254.1]
  CGC57_07215 [ATA70701.1]
  CGC57_03635 (PbpC) [ATA70051.1]
GT119
  CGC57_12405 [ATA71652.1]
  CGC57_04635 [ATA70241.1]
GTnc
  CGC57_05665 [ATA70423.1]
  CGC57_01110 [ATA69581.1]
  CGC57_05695 [ATA70429.1]
CE4
  CGC57_11915 [ATA71566.1]
CE11
  CGC57_02835 [ATA69901.1]
CE14
  CGC57_10625 (Bshb1) [ATA71327.1]
CE20
  CGC57_05605 [ATA70412.1]
CBM38+GH32
  CGC57_10795 [ATA71359.1]
CBM50
  CGC57_12570 [ATA71684.1]
  CGC57_02195 [ATA69784.1]
CBM102
  CGC57_08450 [ATA70932.1]
CBM103+GH16
  CGC57_08455 [ATA70933.1]

Together, these records describe Capnocytophaga sputigena D1179.